# Pinene, camphor and geraniol degradation - Halorussus limi
KEGG pathway halx00907
Organism: Halorussus limi (Prokaryotes > Archaea > Methanobacteriota > Halorussus)
Derived from the reference map by orthology, which does not show that the pathway is active here.
Class: Metabolism > Metabolism of terpenoids and polyketides

## Reactions
- 7-Methyl-3-oxo-6-octenoyl-CoA => 5-Methylhex-4-enoyl-CoA. 7-Methyl-3-oxo-6-octenoyl-CoA + CoA <=> 5-Methylhex-4-enoyl-CoA + Acetyl-CoA (R08091, EC 2.3.1.16). Catalysed by acetyl-CoA acyltransferase: M0R89_04850.
- 5-Methyl-3-oxo-4-hexenoyl-CoA => 3-Methylcrotonyl-CoA. 5-Methyl-3-oxo-4-hexenoyl-CoA + CoA <=> 3-Methylcrotonyl-CoA + Acetyl-CoA (R08095, EC 2.3.1.16). Catalysed by acetyl-CoA acyltransferase: M0R89_04850.
